One subsystem of EMBL GEMs Brachybacterium faecium DSM 4810, a genome-scale metabolic model of Brachybacterium faecium DSM 4810: 22 reactions and 23 genes.
The model file names no subsystems; reactions are grouped by the subsystem or pathway that their identifiers have in BiGG, VMH, KEGG or MetaCyc, so a group may be only a fragment of its pathway.

1. Adenylosuccinate synthase, EC 6.3.4.4
   L-Aspartate + GTP + IMP -> N6-(1,2-Dicarboxyethyl)-AMP + GDP + 2 H+ + Phosphate  (cytosol)
   Genes: YP_003154336.1

2. Adenylsuccinate lyase, EC 4.3.2.2
   N6-(1,2-Dicarboxyethyl)-AMP <-> AMP + Fumarate  (cytosol)
   Genes: YP_003155924.1

3. Adenylosuccinate lyase, EC 4.3.2.2
   (S)-2-[5-Amino-1-(5-phospho-D-ribosyl)imidazole-4-carboxamido]succinate <-> 5-Amino-1-(5-Phospho-D-ribosyl)imidazole-4-carboxamide + Fumarate  (cytosol)
   Genes: YP_003155924.1

4. Phosphoribosylaminoimidazolecarboxamide formyltransferase, EC 2.1.2.3
   10-Formyltetrahydrofolate + 5-Amino-1-(5-Phospho-D-ribosyl)imidazole-4-carboxamide <-> 5-Formamido-1-(5-phospho-D-ribosyl)imidazole-4-carboxamide + 5,6,7,8-Tetrahydrofolate  (cytosol)
   Genes: YP_003155791.1

5. IMP cyclohydrolase, EC 3.5.4.10
   H2O + IMP <-> 5-Formamido-1-(5-phospho-D-ribosyl)imidazole-4-carboxamide  (cytosol)
   Genes: YP_003155791.1

6. Phosphoribosylglycinamide formyltransferase, EC 2.1.2.2
   10-Formyltetrahydrofolate + N1-(5-Phospho-D-ribosyl)glycinamide <-> N2-Formyl-N1-(5-phospho-D-ribosyl)glycinamide + H+ + 5,6,7,8-Tetrahydrofolate  (cytosol)
   Genes: YP_003155792.1

7. Phosphoribosylformylglycinamidine synthase, EC 6.3.5.3
   ATP + N2-Formyl-N1-(5-phospho-D-ribosyl)glycinamide + L-Glutamine + H2O -> ADP + 2-(Formamido)-N1-(5-phospho-D-ribosyl)acetamidine + L-Glutamate + H+ + Phosphate  (cytosol)
   Genes: YP_003155721.1 and YP_003155733.1

8. Phosphoribosylaminoimidazole synthase, EC 6.3.3.1
   ATP + 2-(Formamido)-N1-(5-phospho-D-ribosyl)acetamidine -> ADP + 5-amino-1-(5-phospho-D-ribosyl)imidazole + 2 H+ + Phosphate  (cytosol)
   Genes: YP_003154341.1

9. Phosphoribosylaminoimidazole carboxylase, EC 6.3.4.18
   5-amino-1-(5-phospho-D-ribosyl)imidazole + ATP + Bicarbonate -> 5-phosphoribosyl-5-carboxyaminoimidazole + ADP + H+ + Phosphate  (cytosol)
   Genes: YP_003156461.1

10. Phosphoribosylaminoimidazole carboxylase (mutase rxn), EC 5.4.99.18
   5-amino-1-(5-phospho-D-ribosyl)imidazole-4-carboxylate <-> 5-phosphoribosyl-5-carboxyaminoimidazole  (cytosol)
   Genes: YP_003156461.1

11. Aspartate carbamoyltransferase, EC 2.1.3.2
   L-Aspartate + Carbamoyl phosphate -> N-Carbamoyl-L-aspartate + H+ + Phosphate  (cytosol)
   Genes: YP_003154894.1

12. Dihydroorotase, EC 3.5.2.3
   (S)-Dihydroorotate + H2O <-> N-Carbamoyl-L-aspartate + H+  (cytosol)
   Genes: YP_003153920.1 or YP_003154895.1

13. CTP synthase (glutamine), EC 6.3.4.2
   ATP + L-Glutamine + H2O + UTP -> ADP + CTP + L-Glutamate + 2 H+ + Phosphate  (cytosol)
   Genes: YP_003154800.1

14. Dihydoorotic acid dehydrogenase (quinone8)
   (S)-Dihydroorotate + Ubiquinone-8 -> Orotate + Ubiquinol-8  (cytosol)
   Genes: YP_003155055.1

15. Orotate phosphoribosyltransferase, EC 2.4.2.10
   Orotidine 5'-phosphate + Diphosphate <-> Orotate + 5-Phospho-alpha-D-ribose 1-diphosphate  (cytosol)
   Genes: YP_003155949.1

16. Glutamine phosphoribosyldiphosphate amidotransferase, EC 2.4.2.14
   L-Glutamine + H2O + 5-Phospho-alpha-D-ribose 1-diphosphate -> L-Glutamate + Diphosphate + 5-Phospho-beta-D-ribosylamine  (cytosol)
   Genes: YP_003154340.1 or YP_003155588.1

17. Phosphoribosylglycinamide synthase, EC 6.3.4.13
   ATP + Glycine + 5-Phospho-beta-D-ribosylamine <-> ADP + N1-(5-Phospho-D-ribosyl)glycinamide + H+ + Phosphate  (cytosol)
   Genes: YP_003155713.1

18. Dihydroorotic acid (menaquinone-8)
   (S)-Dihydroorotate + Menaquinone 8 -> Menaquinol 8 + Orotate  (cytosol)
   Genes: YP_003155055.1

19. IMP dehydrogenase, EC 1.1.1.205
   H2O + IMP + NAD+ -> H+ + NADH + Xanthosine 5'-phosphate  (cytosol)
   Genes: YP_003154318.1 or (YP_003154313.1 and YP_003154318.1 and YP_003154362.1)

20. GMP synthase, EC 6.3.5.2
   ATP + L-Glutamine + H2O + Xanthosine 5'-phosphate -> AMP + L-Glutamate + GMP + 2 H+ + Diphosphate  (cytosol)
   Genes: YP_003154324.1

21. Orotidine-5'-phosphate decarboxylase, EC 4.1.1.23
   H+ + Orotidine 5'-phosphate -> CO2 + UMP  (cytosol)
   Genes: YP_003154899.1

22. Phosphoribosylaminoimidazolesuccinocarboxamide synthase, EC 6.3.2.6
   5-amino-1-(5-phospho-D-ribosyl)imidazole-4-carboxylate + L-Aspartate + ATP -> (S)-2-[5-Amino-1-(5-phospho-D-ribosyl)imidazole-4-carboxamido]succinate + ADP + H+ + Phosphate  (cytosol)
   Genes: YP_003155714.1

Subsystem: Purine and Pyrimidine Biosynthesis